Riboflavin biosynthesis in Candidatus Protofrankia datiscae

Class: Cofactor biosynthesis. Proteins placed by automatic annotation (unreviewed entries).

Sub-pathway: 2-hydroxy-3-oxobutyl phosphate from D-ribulose 5-phosphate
Step 1 of 1: 3,4-dihydroxy-2-butanone-4-phosphate synthase (EC 4.1.99.12); GTP cyclohydrolase II (EC 3.5.4.25). Genes: ribBA (FsymDg_3298, F8AZW2)
  D-ribulose 5-phosphate = (2S)-2-hydroxy-3-oxobutyl phosphate + formate + H(+) [RHEA:18457]
  GTP + 4 H2O = 2,5-diamino-6-hydroxy-4-(5-phosphoribosylamino)-pyrimidine + formate + 2 phosphate + 3 H(+) [RHEA:23704]

Sub-pathway: riboflavin from 2-hydroxy-3-oxobutyl phosphate and 5-amino-6-(D-ribitylamino)uracil
Step 1 of 2: 6,7-dimethyl-8-ribityllumazine synthase (EC 2.5.1.78). Genes: ribH (FsymDg_3297, F8AV51)
  (2S)-2-hydroxy-3-oxobutyl phosphate + 5-amino-6-(D-ribitylamino)uracil = 6,7-dimethyl-8-(1-D-ribityl)lumazine + phosphate + 2 H2O + H(+) [RHEA:26152]
